Gibberellin signaling

Organism: Zoysia japonica
Source: Plant Reactome R-ZJA-5679411; GO: gibberellin mediated signaling pathway (GO:0010476)

Inferred computationally, by protein orthology, from the curated rice pathway; names of forms and residue numbers follow that pathway's proteins.

Part of: Hormone signaling, transport, and metabolism

Steps (the source gives no order):

1. GID1-GA-DELLA/SLR1/GID2 polyubiquitination and degradation
GID1-GA-DELLA/SLR1/ GID2 [nucleoplasm] -> polyubquitination and proteosomal degradation of DELLA/SLR1
Where:
  GID1-GA-DELLA/SLR1/ GID2 = complex of GID1-GA-DELLA complex, Ghost homologue of GID 2 (LOC_Os02g36974)
  GID1-GA-DELLA complex = complex of GA-GID1 complex, Homologues of SLR1
  GA-GID1 complex = complex of GA4, Ghost homologue of GID1 (LOC_Os05g33730)
  GA4 = gibberellin A4
  Homologues of SLR1 = any of Zjn_sc00013.1.g01680.1.am.mk, Zjn_sc08321.1.g00010.1.am.mk, Zjn_sc00014.1.g01600.1.am.mk

2. IDD-like-regulated transcription
IDD like -> IDD induced transcription
Location: nucleoplasm
Activated by: Homologues of SLR1
Where:
  IDD like = any of Homologues of IDD like (LOC_Os01g09850), Homologues of IDD like (LOC_Os01g39110), Homologues of IDD like (LOC_Os08g36390)
  Homologues of IDD like (LOC_Os01g09850) = any of Zjn_sc00008.1.g09910.1.am.mkhc, Zjn_sc00002.1.g11520.1.sm.mkhc, Zjn_sc00004.1.g07390.1.sm.mk, Zjn_sc00001.1.g05720.1.sm.mk, Zjn_sc00041.1.g01930.1.sm.mk, Zjn_sc00043.1.g05060.1.am.mk, Zjn_sc00015.1.g07690.1.sm.mk, Zjn_sc00026.1.g00100.1.sm.mk, Zjn_sc00003.1.g09260.1.am.mk, Zjn_sc00023.1.g00260.1.am.mk, Zjn_sc00005.1.g03310.1.sm.mk
  Homologues of IDD like (LOC_Os01g39110) = any of Zjn_sc00050.1.g03220.1.am.mk, Zjn_sc00107.1.g01310.1.am.mk
  Homologues of IDD like (LOC_Os08g36390) = any of Zjn_sc00015.1.g03140.1.am.mk, Zjn_sc00039.1.g01580.1.am.mk, Zjn_sc00106.1.g01430.1.am.mk

3. JAZ induced repression of Jasmonic acid responsive transcription
Homologues of JAZ1 like (LOC_Os03g28940) [nucleoplasm] -> JAZ induced repression of Jasmonic acid responsive transcription
Where:
  Homologues of JAZ1 like (LOC_Os03g28940) = any of Zjn_sc00039.1.g02110.1.sm.mkhc, Zjn_sc00003.1.g10590.1.am.mk

4. PIF-like-regulated transcription
Homologues of PIF like (LOC_Os03g56950) -> PIF regulated transcription
Location: nucleoplasm
Where:
  Homologues of PIF like (LOC_Os03g56950) = any of Zjn_sc00088.1.g01560.1.am.mk, Zjn_sc00019.1.g02800.1.sm.mkhc, Zjn_sc00113.1.g00240.1.sm.mk, Zjn_sc00065.1.g01610.1.am.mk

5. BZR/BES-regulated transcription
BZR/BES -> BZR regulated transcription
Location: nucleoplasm
Inhibitors (-): Homologues of SLR1
Where:
  BZR/BES = any of Zjn_sc00001.1.g05780.1.sm.mk, Homologues of BZR1 (LOC_Os01g10610)
  Homologues of BZR1 (LOC_Os01g10610) = any of Zjn_sc00026.1.g01590.1.sm.mk, Zjn_sc00043.1.g03540.1.sm.mkhc, Zjn_sc00008.1.g07470.1.sm.mkhc, Zjn_sc00018.1.g00080.1.sm.mkhc

Participating genes (30): Zjn_sc00001.1.g05720.1.sm.mk, Zjn_sc00001.1.g05780.1.sm.mk, Zjn_sc00002.1.g11520.1.sm.mkhc, Zjn_sc00003.1.g09260.1.am.mk, Zjn_sc00003.1.g10590.1.am.mk, Zjn_sc00004.1.g07390.1.sm.mk, Zjn_sc00005.1.g03310.1.sm.mk, Zjn_sc00008.1.g07470.1.sm.mkhc, Zjn_sc00008.1.g09910.1.am.mkhc, Zjn_sc00013.1.g01680.1.am.mk, Zjn_sc00014.1.g01600.1.am.mk, Zjn_sc00015.1.g03140.1.am.mk, Zjn_sc00015.1.g07690.1.sm.mk, Zjn_sc00018.1.g00080.1.sm.mkhc, Zjn_sc00019.1.g02800.1.sm.mkhc, Zjn_sc00023.1.g00260.1.am.mk, Zjn_sc00026.1.g00100.1.sm.mk, Zjn_sc00026.1.g01590.1.sm.mk, Zjn_sc00039.1.g01580.1.am.mk, Zjn_sc00039.1.g02110.1.sm.mkhc, Zjn_sc00041.1.g01930.1.sm.mk, Zjn_sc00043.1.g03540.1.sm.mkhc, Zjn_sc00043.1.g05060.1.am.mk, Zjn_sc00050.1.g03220.1.am.mk, Zjn_sc00065.1.g01610.1.am.mk, Zjn_sc00088.1.g01560.1.am.mk, Zjn_sc00106.1.g01430.1.am.mk, Zjn_sc00107.1.g01310.1.am.mk, Zjn_sc00113.1.g00240.1.sm.mk, Zjn_sc08321.1.g00010.1.am.mk